Beta oxidation of palmitoyl-CoA to myristoyl-CoA

Organism: Gallus gallus
Source: Reactome R-GGA-77305; GO: fatty acid beta-oxidation (GO:0006635)

Inferred computationally, by protein orthology, from the curated human pathway; names of forms and residue numbers follow that pathway's proteins.

Parent pathway: mitochondrial fatty acid beta-oxidation of saturated fatty acids

Steps in order:

(1) (2E)-hexadecenoyl-CoA + H2O => (3S)-hydroxyhexadecanoyl-CoA
Inputs: (E)-hexadec-2-enoyl-CoA + H2O
Outputs: (S)-3-hydroxypalmitoyl-CoA
Compartment: mitochondrial matrix
Enzyme or catalyst: Trifunctional Protein, enoyl-CoA hydratase activity (EC 4.2.1.17)
Where:
  Trifunctional Protein = complex of 2 HADHA, 2 HADHB
Evidence (PubMed): 1550553
Leads to: step 2

(2) (S)-3-Hydroxyhexadecanoyl-CoA+NAD => 3-Oxopalmitoyl-CoA+NADH+H
Inputs: NAD + (S)-3-hydroxypalmitoyl-CoA
Outputs: 3-Oxopalmitoyl-CoA + NADH + H+
Compartment: mitochondrial matrix
Enzyme or catalyst: Trifunctional Protein, (3S)-3-hydroxyacyl-CoA dehydrogenase (NAD+) activity (EC 1.1.1.35)
Evidence (PubMed): 1550553
Leads to: step 3
Leads on, in another pathway, to: NADH enters the respiratory chain at Complex I (in Respiratory electron transport)

(3) 3-Oxopalmitoyl-CoA+CoA-SH => myristoyl-CoA+acetyl-CoA
Inputs: 3-Oxopalmitoyl-CoA + CoA
Outputs: Ac-CoA + MYS-CoA
Compartment: mitochondrial matrix
Enzyme or catalyst: Trifunctional Protein, acetyl-CoA C-acyltransferase activity (EC 2.3.1.16)
Where:
  CoA = coenzyme A(4-)
  Ac-CoA = acetyl-CoA(4-)
  MYS-CoA = myristoyl-CoA(4-)
Evidence (PubMed): 1550553
Leads on, in another pathway, to: myristoyl-CoA+FAD => trans-tetradec-2-enoyl-CoA+FADH2 (in Beta oxidation of myristoyl-CoA to lauroyl-CoA)

Members (2): HADHA, HADHB